Ubiquitin mediated proteolysis - Malassezia japonica
KEGG pathway mjp04120
Organism: Malassezia japonica (Eukaryotes > Fungi > Basidiomycetes > Malasseziomycetes)
Projected from a reference pathway through KEGG orthologs, so not all of it need apply to this organism.
Only part of this genome's gene assignments is listed here.
Class: Genetic Information Processing > Folding, sorting and degradation

[Genes]
* MJAP1_003691 (85227342): S-phase kinase-associated protein 1 [K03094]
* CDC53 (85225128): cullin 1 [K03347]
* MJAP1_000985 (85224634): cullin 3 [K03869]
* ELC1 (85226320): elongin-C [K03872]
* MJAP1_002203 (85225854): F-box and WD-40 domain protein MET30 [K10259]
* UBE2N (85225690): ubiquitin-conjugating enzyme E2 N [K10580; EC 2.3.2.23]
* uba3 (85226315): NEDD8-activating enzyme E1 [K10686; EC 6.2.1.64]
